A KEGG organism pathway
Organism: Vibrio rotiferianus (Prokaryotes > Bacteria > other Gammaproteobacteria > Vibrio)
Derived from the reference map by orthology, which does not show that the pathway is active here.

[Reactions]
* L-Asparagine => L-Aspartate. L-Asparagine + H2O <=> L-Aspartate + Ammonia (R00485, EC 3.5.1.1). Catalysed by L-asparaginase: BSZ04_12765; L-asparaginase / beta-aspartyl-peptidase: BSZ04_09455.
* 3-Cyano-L-alanine => gamma-Glutamyl-beta-cyanoalanine. 3-Cyano-L-alanine + L-Glutamate <=> gamma-Glutamyl-beta-cyanoalanine + H2O (R03970, EC 2.3.2.2). Catalysed by gamma-glutamyltranspeptidase / glutathione hydrolase: BSZ04_23725.
* 3-Aminopropiononitrile => gamma-Glutamyl-beta-aminopropiononitrile. 3-Aminopropiononitrile + L-Glutamate <=> gamma-Glutamyl-beta-aminopropiononitrile + H2O (R03971, EC 2.3.2.2). Catalysed by gamma-glutamyltranspeptidase / glutathione hydrolase: BSZ04_23725.
* Dhurrin => (S)-4-Hydroxymandelonitrile. Dhurrin + H2O <=> (S)-4-Hydroxymandelonitrile + beta-D-Glucose (R10035, EC 3.2.1.21). Catalysed by beta-glucosidase: BSZ04_04580; beta-glucosidase: BSZ04_04505.
* Glycine <=> L-Serine. 5,10-Methylenetetrahydrofolate + Glycine + H2O <=> Tetrahydrofolate + L-Serine (R00945, EC 2.1.2.1). Catalysed by glycine hydroxymethyltransferase: glyA (BSZ04_08800), glyA (BSZ04_19945).
* Prunasin => Mandelonitrile. Prunasin + H2O <=> Mandelonitrile + D-Glucose (R02558, EC 3.2.1.21). Catalysed by beta-glucosidase: BSZ04_04580; beta-glucosidase: BSZ04_04505.
* Amygdalin => Prunasin. Prunasin + D-Glucose <=> Amygdalin + H2O (R02985, EC 3.2.1.21). Catalysed by beta-glucosidase: BSZ04_04580; beta-glucosidase: BSZ04_04505.
* Lotaustralin => (2R)-2-Hydroxy-2-methylbutanenitrile. Lotaustralin + H2O <=> (2R)-2-Hydroxy-2-methylbutanenitrile + beta-D-Glucose (R10039, EC 3.2.1.21). Catalysed by beta-glucosidase: BSZ04_04580; beta-glucosidase: BSZ04_04505.
* Linamarin => Acetone cyanohydrin. Linamarin + H2O <=> Acetone cyanohydrin + beta-D-Glucose (R10040, EC 3.2.1.21). Catalysed by beta-glucosidase: BSZ04_04580; beta-glucosidase: BSZ04_04505.

This pathway is Cyanoamino acid metabolism - Vibrio rotiferianus.
KEGG pathway vro00460
Class: Metabolism > Metabolism of other amino acids
